A KEGG organism pathway
Organism: Diaphorobacter ruginosibacter (Prokaryotes > Bacteria > Betaproteobacteria > Diaphorobacter)
Projected from a reference pathway through KEGG orthologs, so not all of it need apply to this organism.
Only part of this genome's gene assignments is listed here.

Reactions:
L-Glutamate <=> Ammonia + 2-Oxoglutarate. L-Glutamate + NAD+ + H2O <=> 2-Oxoglutarate + Ammonia + NADH + H+ (R00243, EC 1.4.1.3). Catalysed by glutamate dehydrogenase (NAD(P)+): H9K76_23240.
L-Glutamate <=> Ammonia + 2-Oxoglutarate. L-Glutamate + NADP+ + H2O <=> 2-Oxoglutarate + Ammonia + NADPH + H+ (R00248, EC 1.4.1.3, 1.4.1.4). Catalysed by glutamate dehydrogenase (NAD(P)+): H9K76_23240; glutamate dehydrogenase (NADP+): gdhA (H9K76_05635).
L-Glutamate => L-Glutamine. ATP + L-Glutamate + Ammonia <=> ADP + Orthophosphate + L-Glutamine (R00253, EC 6.3.1.2). Catalysed by glutamine synthetase: glnA (H9K76_16525).
L-Glutamine => Ammonia + L-Glutamate. L-Glutamine + H2O <=> L-Glutamate + Ammonia (R00256, EC 3.5.1.38, 6.3.5.5). Catalysed by carbamoyl-phosphate synthase large subunit: carB (H9K76_08635); carbamoyl-phosphate synthase small subunit: carA (H9K76_08630); glutamin-(asparagin-)ase: H9K76_22610.
L-Glutamine => Carbamoyl phosphate. 2 ATP + L-Glutamine + HCO3- + H2O <=> 2 ADP + Orthophosphate + L-Glutamate + Carbamoyl phosphate (R00575, EC 6.3.5.5). Catalysed by carbamoyl-phosphate synthase large subunit: carB; carbamoyl-phosphate synthase small subunit: carA.
L-Glutamine => D-Glucosamine 6-phosphate. L-Glutamine + D-Fructose 6-phosphate <=> L-Glutamate + D-Glucosamine 6-phosphate (R00768, EC 2.6.1.16). Catalysed by glutamine---fructose-6-phosphate transaminase (isomerizing): glmS (H9K76_03260).
L-Glutamine => 5-Phosphoribosylamine. 5-Phosphoribosylamine + Diphosphate + L-Glutamate <=> L-Glutamine + 5-Phospho-alpha-D-ribose 1-diphosphate + H2O (R01072, EC 2.4.2.14). Catalysed by amidophosphoribosyltransferase: purF (H9K76_13190).
(S)-1-Pyrroline-5-carboxylate <=> L-Glutamate. (S)-1-Pyrroline-5-carboxylate + NAD+ + 2 H2O <=> L-Glutamate + NADH + H+ (R00707, EC 1.2.1.88). Catalysed by RHH-type transcriptional regulator, proline utilization regulon repressor / proline dehydrogenase / delta 1-pyrroline-5-carboxylate dehydrogenase: putA (H9K76_14425).
(S)-1-Pyrroline-5-carboxylate <=> L-Glutamate. (S)-1-Pyrroline-5-carboxylate + NADP+ + 2 H2O <=> L-Glutamate + NADPH + H+ (R00708, EC 1.2.1.88). Catalysed by RHH-type transcriptional regulator, proline utilization regulon repressor / proline dehydrogenase / delta 1-pyrroline-5-carboxylate dehydrogenase: putA.
L-Alanine <=> Pyruvate. L-Alanine + 2-Oxoglutarate <=> Pyruvate + L-Glutamate (R00258, EC 2.6.1.2). Catalysed by alanine-synthesizing transaminase: H9K76_17185.
L-Aspartate <=> Oxaloacetate. L-Aspartate + 2-Oxoglutarate <=> Oxaloacetate + L-Glutamate (R00355, EC 2.6.1.1). Catalysed by aspartate aminotransferase: H9K76_10235.
L-Aspartate => Oxaloacetate. L-Aspartate + H2O + Oxygen <=> Oxaloacetate + Ammonia + Hydrogen peroxide (R00357, EC 1.4.3.16). Catalysed by L-aspartate oxidase: nadB (H9K76_08995).
L-Asparagine => L-Aspartate. L-Asparagine + H2O <=> L-Aspartate + Ammonia (R00485, EC 3.5.1.1, 3.5.1.38). Catalysed by glutamin-(asparagin-)ase: H9K76_22610; L-asparaginase / beta-aspartyl-peptidase: H9K76_20900.
N6-(1,2-Dicarboxyethyl)-AMP => Fumarate. N6-(1,2-Dicarboxyethyl)-AMP <=> Fumarate + AMP (R01083, EC 4.3.2.2). Catalysed by adenylosuccinate lyase: purB (H9K76_21580).
L-Aspartate => N-Carbamoyl-L-aspartate. Carbamoyl phosphate + L-Aspartate <=> Orthophosphate + N-Carbamoyl-L-aspartate (R01397, EC 2.1.3.2). Catalysed by aspartate carbamoyltransferase catalytic subunit: H9K76_19220.
L-Aspartate => N-(L-Arginino)succinate. ATP + L-Citrulline + L-Aspartate <=> AMP + Diphosphate + N-(L-Arginino)succinate (R01954, EC 6.3.4.5). Catalysed by argininosuccinate synthase: argG (H9K76_13225).
N-(L-Arginino)succinate => Fumarate. N-(L-Arginino)succinate <=> Fumarate + L-Arginine (R01086, EC 4.3.2.1). Catalysed by argininosuccinate lyase: H9K76_16810, argH (H9K76_17650).

This pathway is Alanine, aspartate and glutamate metabolism - Diaphorobacter ruginosibacter.
KEGG pathway drg00250
Class: Metabolism > Amino acid metabolism
